Organism: Eikenella halliae. Proteins placed by automatic annotation (unreviewed entries).

Sub-pathway: (S)-tetrahydrodipicolinate from L-aspartate
Step 1 of 4: aspartate kinase (EC 2.7.2.4). Genes: A7Q00_10490 (A0A1B6VWQ8)
  L-aspartate + ATP = 4-phospho-L-aspartate + ADP [RHEA:23776]
Step 2 of 4: aspartate-semialdehyde dehydrogenase (EC 1.2.1.11). Genes: asd (A7Q00_07835, A0A1B6VXC8)
  L-aspartate 4-semialdehyde + phosphate + NADP(+) = 4-phospho-L-aspartate + NADPH + H(+) [RHEA:24284]
Step 3 of 4: 4-hydroxy-tetrahydrodipicolinate synthase (EC 4.3.3.7). Genes: dapA (A7Q00_05425, A0A1B6VYV3)
  L-aspartate 4-semialdehyde + pyruvate = (2S,4S)-4-hydroxy-2,3,4,5-tetrahydrodipicolinate + H2O + H(+) [RHEA:34171]
Step 4 of 4: 4-hydroxy-tetrahydrodipicolinate reductase (EC 1.17.1.8). Genes: dapB (A7Q00_07315, A0A1B6VXZ3)
  (S)-2,3,4,5-tetrahydrodipicolinate + NAD(+) + H2O = (2S,4S)-4-hydroxy-2,3,4,5-tetrahydrodipicolinate + NADH + H(+) [RHEA:35323]
  (S)-2,3,4,5-tetrahydrodipicolinate + NADP(+) + H2O = (2S,4S)-4-hydroxy-2,3,4,5-tetrahydrodipicolinate + NADPH + H(+) [RHEA:35331]

Sub-pathway: LL-2,6-diaminopimelate from (S)-tetrahydrodipicolinate (succinylase route)
Step 1 of 3: 2,3,4,5-tetrahydropyridine-2,6-dicarboxylate N-succinyltransferase (EC 2.3.1.117). Genes: dapD (A7Q00_07295, A0A1B6VXX9)
  (S)-2,3,4,5-tetrahydrodipicolinate + succinyl-CoA + H2O = (S)-2-succinylamino-6-oxoheptanedioate + CoA [RHEA:17325]
Step 3 of 3: succinyl-diaminopimelate desuccinylase (EC 3.5.1.18). Genes: dapE (A7Q00_00370, A0A1B6W218)
  N-succinyl-(2S,6S)-2,6-diaminopimelate + H2O = (2S,6S)-2,6-diaminopimelate + succinate [RHEA:22608]

Sub-pathway: DL-2,6-diaminopimelate from LL-2,6-diaminopimelate
Step 1 of 1: diaminopimelate epimerase (EC 5.1.1.7). Genes: dapF (A7Q00_12475, A0A1B6VSH5)
  (2S,6S)-2,6-diaminopimelate = meso-2,6-diaminopimelate [RHEA:15393]

Pathway: L-lysine biosynthesis via DAP pathway (amino-acid biosynthesis) in Eikenella halliae.
